Nucleotide Salvage Pathway in Mycobacterium malmesburyense WCM 7299
Subsystem of EMBL GEMs Mycobacterium malmesburyense WCM 7299, a genome-scale metabolic model of Mycobacterium malmesburyense WCM 7299. It holds 90 reactions and 55 genes.
The model file names no subsystems; reactions are grouped by the subsystem or pathway that their identifiers have in BiGG, VMH, KEGG or MetaCyc, so a group may be only a fragment of its pathway.

- AMP + ATP <-> 2 ADP in the cytosol. Adenylate kinase (EC 2.7.4.3), encoded by WP_090339983.1.
- AMP + GTP <-> ADP + GDP in the cytosol. Adentylate kinase (GTP) (EC 2.7.4.4), encoded by WP_090339983.1.
- ATP -> CAMP + Diphosphate in the cytosol. Adenylate cyclase (EC 4.6.1.1), encoded by WP_090341961.1 or WP_090342916.1 or WP_090344468.1 or WP_090344769.1 or WP_090345145.1 or (WP_090339214.1 and WP_090340252.1).
- CAMP + H2O -> AMP + H+ in the cytosol. 3',5'-cyclic-nucleotide phosphodiesterase (EC 3.1.4.53), encoded by WP_090345398.1.
- 2 ATP + H+ -> P1,P4-Bis(5'-adenosyl) tetraphosphate + Diphosphate in the cytosol. Ap4A synthetase (EC 2.7.7), encoded by WP_090344458.1.
- P1,P4-Bis(5'-adenosyl) tetraphosphate + H2O -> 2 ADP + 2 H+ in the cytosol. Ap4A hydrolase (EC 3.6.1.41), encoded by WP_090339726.1.
- ATP + H+ + H2O -> ITP + Ammonium in the cytosol. ATP amine hydrolysis (spontaneous) (EC 3.5.4.18), spontaneous (no gene).
- AMP + ITP <-> ADP + IDP in the cytosol. Adentylate kinase (ITP), encoded by WP_090339983.1.
- H2O + ITP -> H+ + IMP + Diphosphate in the cytosol. Nucleoside triphosphate pyrophosphorylase (itp) (EC 3.6.1.8), encoded by WP_090340444.1.
- H2O + IMP -> Inosine + Phosphate in the cytosol. 5'-nucleotidase (IMP) (EC 3.1.3.5), encoded by WP_090343179.1.
- H2O + Inosine -> Hypoxanthine + D-Ribose in the cytosol. Inosine hydrolase (EC 3.2.2.8), encoded by WP_090345893.1.
- H2O + Hypoxanthine + Nicotinamide adenine dinucleotide -> H+ + Nicotinamide adenine dinucleotide - reduced + Xanthine in the cytosol. Hypoxanthine dehydrogenase (EC 1.17.1.4), encoded by WP_090339217.1.
- Phosphate + Xanthosine <-> Alpha-D-Ribose 1-phosphate + Xanthine in the cytosol. Purine-nucleoside phosphorylase (Xanthosine) (EC 2.4.2.1), encoded by WP_090345973.1.
- Adenosine + Phosphate <-> Adenine + Alpha-D-Ribose 1-phosphate in the cytosol. Purine-nucleoside phosphorylase (Adenosine) (EC 2.4.2.1), encoded by WP_090345973.1.
- Adenine + H+ + H2O -> Hypoxanthine + Ammonium in the cytosol. Adenine deaminase (EC 3.5.4.2), encoded by WP_090342023.1.
- Hypoxanthine + 5-Phospho-alpha-D-ribose 1-diphosphate -> IMP + Diphosphate in the cytosol. Hypoxanthine phosphoribosyltransferase (Hypoxanthine) (EC 2.4.2.8), encoded by WP_090338721.1.
- Inosine + Phosphate <-> Hypoxanthine + Alpha-D-Ribose 1-phosphate in the cytosol. Purine-nucleoside phosphorylase (Inosine) (EC 2.4.2.15), encoded by WP_090345973.1.
- Deoxyinosine + Phosphate <-> 2-Deoxy-D-ribose 1-phosphate + Hypoxanthine in the cytosol. Purine-nucleoside phosphorylase (Deoxyinosine) (EC 2.4.2.4), encoded by WP_090345973.1.
- Deoxyadenosine + Phosphate <-> 2-Deoxy-D-ribose 1-phosphate + Adenine in the cytosol. Purine-nucleoside phosphorylase (Deoxyadenosine) (EC 2.4.2.1), encoded by WP_090345973.1.
- Deoxyguanosine + Phosphate <-> 2-Deoxy-D-ribose 1-phosphate + Guanine in the cytosol. Purine-nucleoside phosphorylase (Deoxyguanosine) (EC 2.4.2.4), encoded by WP_090345973.1.
- Phosphate + Thymidine <-> 2-Deoxy-D-ribose 1-phosphate + Thymine in the cytosol. Thymidine phosphorylase (EC 2.4.2.4), encoded by WP_090345957.1.
- Guanine + H+ + H2O -> Ammonium + Xanthine in the cytosol. Guanine deaminase (EC 3.5.4.3), encoded by WP_090342932.1.
- H2O + Nicotinamide adenine dinucleotide + Xanthine -> H+ + Nicotinamide adenine dinucleotide - reduced + Urate in the cytosol. Xanthine dehydrogenase (EC 1.17.1.4), encoded by WP_090339217.1 or WP_090342392.1.
- Guanosine + Phosphate <-> Guanine + Alpha-D-Ribose 1-phosphate in the cytosol. Purine-nucleoside phosphorylase (Guanosine) (EC 2.4.2.15), encoded by WP_090345973.1.
- Adenine + 5-Phospho-alpha-D-ribose 1-diphosphate -> AMP + Diphosphate in the cytosol. Adenine phosphoribosyltransferase (EC 2.4.2.8), encoded by WP_090343878.1.
- Cytosine + H+ + H2O -> Ammonium + Uracil in the cytosol. Cytosine deaminase (EC 3.5.4.1), encoded by WP_090341078.1.
- 5-Phospho-alpha-D-ribose 1-diphosphate + Uracil -> Diphosphate + UMP in the cytosol. Uracil phosphoribosyltransferase (EC 2.4.2.9), encoded by WP_090343376.1 or WP_090345970.1.
- H2O + UMP -> Phosphate + Uridine in the cytosol. 5'-nucleotidase (UMP) (EC 3.1.3.5), encoded by WP_090341312.1 or WP_090343179.1.
- ATP + Uridine -> ADP + H+ + UMP in the cytosol. Uridine kinase  ATPUridine (EC 2.7.1.48), encoded by WP_090341310.1.
- ATP + UMP <-> ADP + UDP in the cytosol. UMP kinase (EC 2.7.4.4), encoded by WP_090338837.1 or WP_090342781.1.
- GTP + Uridine -> GDP + H+ + UMP in the cytosol. Uridine kinase (GTP:Uridine) (EC 2.7.1.48), encoded by WP_090341310.1.
- ATP + CMP <-> ADP + CDP in the cytosol. Cytidylate kinase (CMP) (EC 2.7.4.25), encoded by WP_090342781.1.
- ATP + CDP <-> ADP + CTP in the cytosol. Nucleoside-diphosphate kinase (ATP:CDP) (EC 2.7.4.6), encoded by WP_090339902.1.
- CTP + H2O -> CMP + H+ + Diphosphate in the cytosol. Nucleoside triphosphate pyrophosphorylase (ctp) (EC 3.6.1.8), encoded by WP_090343071.1 or WP_090345051.1.
- CTP + Reduced thioredoxin -> DCTP + H2O + Oxidized thioredoxin in the cytosol. Ribonucleoside triphosphate reductase  CTP (EC 1.17.4.2), encoded by WP_064406104.1.
- DCTP + H+ + H2O -> DUTP + Ammonium in the cytosol. DCTP deaminase (EC 3.5.4.13), encoded by WP_090342863.1.
- DUTP + H2O -> DUMP + H+ + Diphosphate in the cytosol. DUTP diphosphatase (EC 3.6.1.23), encoded by WP_090344021.1.
- DUMP + H2O -> Deoxyuridine + Phosphate in the cytosol. 5'-nucleotidase (dUMP) (EC 3.1.3.89), encoded by WP_090341312.1 or WP_090343179.1.
- ATP + Deoxyuridine -> ADP + DUMP + H+ in the cytosol. Deoxyuridine kinase (ATP:Deoxyuridine) (EC 2.7.1.21), no gene assigned.
- DUMP + 5,10-Methylenetetrahydrofolate -> 7,8-Dihydrofolate + DTMP in the cytosol. Thymidylate synthase (EC 2.1.1.45), encoded by WP_090344184.1 or WP_090344196.1 or WP_090345921.1.
- ATP + DTMP <-> ADP + DTDP in the cytosol. DTMP kinase (EC 2.7.4.9), encoded by WP_090342096.1.
- ATP + DTDP <-> ADP + DTTP in the cytosol. Nucleoside-diphosphate kinase (ATP:dTDP) (EC 2.7.4.6), encoded by WP_090339902.1.
- DTTP + H2O -> DTMP + H+ + Diphosphate in the cytosol. Nucleoside triphosphate pyrophosphorylase (dttp) (EC 3.6.1.19), encoded by WP_090343071.1.
- DTMP + H2O -> Phosphate + Thymidine in the cytosol. 5'-nucleotidase (dTMP) (EC 3.1.3.89), encoded by WP_090341312.1 or WP_090343179.1.
- ATP + DUDP <-> ADP + DUTP in the cytosol. Nucleoside-diphosphate kinase (ATP:dUDP) (EC 2.7.4.6), encoded by WP_090339902.1.
- ATP + DCDP <-> ADP + DCTP in the cytosol. Nucleoside-diphosphate kinase (ATP:dCDP) (EC 2.7.4.6), encoded by WP_090339902.1.
- DCTP + H2O -> DCMP + H+ + Diphosphate in the cytosol. Nucleoside triphosphate pyrophosphorylase (dctp) (EC 3.6.1.65), encoded by WP_090343071.1 or WP_090345051.1.
- ATP + DCMP <-> ADP + DCDP in the cytosol. Cytidylate kinase (dCMP) (EC 2.7.4.25), encoded by WP_090342781.1.
- DCMP + H2O -> Deoxycytidine + Phosphate in the cytosol. 5'-nucleotidase (dCMP) (EC 3.1.3.89), encoded by WP_090343179.1.
- CDP + Reduced thioredoxin -> DCDP + H2O + Oxidized thioredoxin in the cytosol. Ribonucleoside-diphosphate reductase (CDP) (EC 1.17.4.1), encoded by WP_064406104.1 or WP_090346670.1 or (WP_064415334.1 and WP_090341618.1).
- 2 GTP -> 2 Diphosphate + Cyclic diguanosine monophosphate in the cytosol. Diguanylate cyclase, encoded by WP_090340883.1 or WP_090341266.1 or WP_090342989.1 or WP_090342991.1 or WP_090346423.1.
- GTP + 2 H2O -> GMP + 2 H+ + 2 Phosphate in the cytosol. GTP diphosphohydrolase (EC 3.6.1.5), encoded by WP_090343876.1.
- ATP + GMP <-> ADP + GDP in the cytosol. Guanylate kinase (GMP:ATP) (EC 2.7.4.8), encoded by WP_090343366.1.
- GMP + H2O -> Guanosine + Phosphate in the cytosol. 5'-nucleotidase (GMP) (EC 3.1.3.5), encoded by WP_090343179.1.
- GTP + H+ + H2O -> Ammonium + XTP in the cytosol. GTP amine hydrolysis (spontaneous), spontaneous (no gene).
- H2O + XTP -> H+ + Diphosphate + Xanthosine 5'-phosphate in the cytosol. Nucleoside triphosphate pyrophosphorylase (xtp) (EC 3.6.1.66), encoded by WP_090340444.1.
- H2O + Xanthosine 5'-phosphate -> Phosphate + Xanthosine in the cytosol. 5'-nucleotidase (XMP) (EC 3.1.3.5), encoded by WP_090343179.1.
- H2O + 5-Phosphoguanylyl(3->5)guanosine -> 2 GMP + H+ in the cytosol. Linear diguanylate phosphodiesterase, no gene assigned.
- ATP + GDP <-> ADP + GTP in the cytosol. Nucleoside-diphosphate kinase (ATP:GDP) (EC 2.7.4.6), encoded by WP_090339902.1.
- ATP + UDP <-> ADP + UTP in the cytosol. Nucleoside-diphosphate kinase (ATP:UDP) (EC 2.7.4.6), encoded by WP_090339902.1.
- H2O + UTP -> H+ + Diphosphate + UMP in the cytosol. Nucleoside triphosphate pyrophosphorylase (utp) (EC 3.6.1.8), encoded by WP_090343071.1.
- Reduced thioredoxin + UTP -> DUTP + H2O + Oxidized thioredoxin in the cytosol. Ribonucleoside triphosphate reductase  UTP (EC 1.17.4.2), encoded by WP_064406104.1.
- ATP + H+ + Nicotinate D-ribonucleotide <-> Deamino-NAD+ + Diphosphate in the cytosol. Nicotinate-nucleotide adenylyltransferase (EC 2.7.7.18), encoded by WP_090346477.1.
- CMP + H2O -> Cytidine + Phosphate in the cytosol. 5'-nucleotidase (CMP) (EC 3.1.3.91), encoded by WP_090343179.1.
- Cytidine + H+ + H2O -> Ammonium + Uridine in the cytosol. Cytidine deaminase (EC 3.5.4.5), encoded by WP_090346000.1.
- ATP + Cytidine -> ADP + CMP + H+ in the cytosol. ATP:cytidine 5'-phosphotransferase (EC 2.7.1.48), encoded by WP_090341310.1.
- Cytidine + GTP -> CMP + GDP + H+ in the cytosol. Cytidine kinase (GTP) (EC 2.7.1.48), encoded by WP_090341310.1.
- AMP + H2O -> Adenosine + Phosphate in the cytosol. 5'-nucleotidase (AMP) (EC 3.1.3.5), encoded by WP_090343179.1.
- Adenosine + H+ + H2O -> Inosine + Ammonium in the cytosol. Adenosine deaminase (EC 3.5.4.4), encoded by WP_090345959.1.
- Adenosine + ATP -> ADP + AMP + H+ in the cytosol. Adenosine kinase (EC 2.7.1.74), encoded by WP_090344295.1.
- GTP + H2O -> GMP + H+ + Diphosphate in the cytosol. Nucleoside triphosphate pyrophosphorylase (gtp) (EC 3.6.1.8), encoded by WP_090343071.1.
- ATP + H2O -> AMP + H+ + Diphosphate in the cytosol. Nucleoside triphosphate pyrophosphorylase (atp) (EC 3.6.1.8), encoded by WP_090343071.1.
- GTP + H2O -> Guanosine + Inorganic triphosphate in the cytosol. Nucleoside triphosphate tripolyhydrolase, encoded by WP_064425949.1.
- ADP + Reduced thioredoxin -> DADP + H2O + Oxidized thioredoxin in the cytosol. Ribonucleoside-diphosphate reductase (ADP) (EC 1.17.4.1), encoded by WP_064406104.1 or WP_090346670.1.
- ATP + DAMP <-> ADP + DADP in the cytosol. Deoxyadenylate kinase (EC 2.7.4.3), encoded by WP_090346660.1.
- ATP + DADP <-> ADP + DATP in the cytosol. Nucleoside-diphosphate kinase (ATP:dADP) (EC 2.7.4.6), encoded by WP_090339902.1.
- DATP + H+ + H2O -> DITP + Ammonium in the cytosol. DATP amine hydrolysis (spontaneous), spontaneous (no gene).
- DITP + H2O -> DIMP + H+ + Diphosphate in the cytosol. Nucleoside triphosphate pyrophosphorylase (ditp) (EC 3.6.1.66), encoded by WP_090340444.1.
- DIMP + H2O -> Deoxyinosine + Phosphate in the cytosol. 5'-nucleotidase (dIMP), encoded by WP_090343179.1.
- DATP + H2O -> DAMP + H+ + Diphosphate in the cytosol. Nucleoside triphosphate pyrophosphorylase (datp) (EC 3.6.1.19), encoded by WP_090343071.1.
- DAMP + H2O -> Deoxyadenosine + Phosphate in the cytosol. 5'-nucleotidase (dAMP) (EC 3.1.3.89), encoded by WP_090343179.1.
- GDP + Reduced thioredoxin -> DGDP + H2O + Oxidized thioredoxin in the cytosol. Ribonucleoside-diphosphate reductase (GDP) (EC 1.17.4.1), encoded by WP_064406104.1 or WP_090346670.1 or (WP_064415334.1 and WP_090341618.1).
- ATP + DGMP <-> ADP + DGDP in the cytosol. Deoxyguanylate kinase (dGMP:ATP) (EC 2.7.4.8), encoded by WP_090343366.1.
- ATP + DGDP <-> ADP + DGTP in the cytosol. Nucleoside-diphosphate kinase (ATP:dGDP) (EC 2.7.4.6), encoded by WP_090339902.1.
- DGTP + H2O -> DGMP + H+ + Diphosphate in the cytosol. Nucleoside triphosphate pyrophosphorylase (dgtp) (EC 3.6.1.19), encoded by WP_090343071.1.
- DGMP + H2O -> Deoxyguanosine + Phosphate in the cytosol. 5'-nucleotidase (dGMP) (EC 3.1.3.89), encoded by WP_090343179.1.
- DGTP + H2O -> Deoxyguanosine + Inorganic triphosphate in the cytosol. Nucleoside triphosphate tripolyhydrolase (EC 3.1.5.1), encoded by WP_064425949.1.
- Reduced thioredoxin + UDP -> DUDP + H2O + Oxidized thioredoxin in the cytosol. Ribonucleoside-diphosphate reductase (UDP) (EC 1.17.4.1), encoded by WP_064406104.1 or WP_090346670.1.
- ATP + Reduced thioredoxin -> DATP + H2O + Oxidized thioredoxin in the cytosol. Ribonucleoside triphosphate reductase  ATP (EC 1.17.4.2), encoded by WP_064406104.1.
- GTP + Reduced thioredoxin -> DGTP + H2O + Oxidized thioredoxin in the cytosol. Ribonucleoside triphosphate reductase  GTP (EC 1.17.4.2), encoded by WP_064406104.1.